Pathway: Thiamine metabolism - Leptodesmis sichuanensis
KEGG pathway lsc00730
Organism: Leptodesmis sichuanensis (Prokaryotes > Bacteria > Cyanobacteriota > Leptodesmis)
Derived from the reference map by orthology, which does not show that the pathway is active here.
Class: Metabolism > Metabolism of cofactors and vitamins

[Thiamine biosynthesis, prokaryotes, AIR (+ DXP/tyrosine) => TMP/TPP (module M00127, partly present)]
(1) Sulfur-carrier protein => Adenylyl-[sulfur-carrier protein]. Reaction R07459. No gene is listed for this step.
(2) Adenylyl-[sulfur-carrier protein] => Thiocarboxy-[sulfur-carrier protein]. Reaction R07461. No gene is listed for this step.
(3) New starting compound: L-Tyrosine => Iminoglycine. Reaction R10246. No gene is listed for this step.
(4) 1-Deoxy-D-xylulose 5-phosphate + Iminoglycine + Thiocarboxy-[sulfur-carrier protein] => 2-[(2R,5Z)-2-Carboxy-4-methylthiazol-5(2H)-ylidene]ethyl phosphate. 1-Deoxy-D-xylulose 5-phosphate + Iminoglycine + Thiocarboxy-[sulfur-carrier protein] <=> 2-[(2R,5Z)-2-Carboxy-4-methylthiazol-5(2H)-ylidene]ethyl phosphate + Sulfur-carrier protein + 2 H2O (R10247, EC 2.8.1.10). Catalysed by thiazole synthase: KIK02_10485.
(5) 2-[(2R,5Z)-2-Carboxy-4-methylthiazol-5(2H)-ylidene]ethyl phosphate => 2-(2-Carboxy-4-methylthiazol-5-yl)ethyl phosphate. Reaction R09977. No gene is listed for this step.
(6) New starting compound: Aminoimidazole ribotide => 4-Amino-2-methyl-5-(phosphooxymethyl)pyrimidine. Aminoimidazole ribotide + S-Adenosyl-L-methionine <=> 4-Amino-2-methyl-5-(phosphooxymethyl)pyrimidine + 5'-Deoxyadenosine + L-Methionine + Formate + CO (R03472, EC 4.1.99.17). Catalysed by phosphomethylpyrimidine synthase: thiC (KIK02_06610).
(7) 4-Amino-2-methyl-5-(phosphooxymethyl)pyrimidine => 4-Amino-5-hydroxymethyl-2-methylpyrimidine diphosphate. ATP + 4-Amino-2-methyl-5-(phosphooxymethyl)pyrimidine <=> ADP + 4-Amino-5-hydroxymethyl-2-methylpyrimidine diphosphate (R04509, EC 2.7.4.7). Catalysed by hydroxymethylpyrimidine/phosphomethylpyrimidine kinase: thiD (KIK02_16925).
(8) 4-Amino-5-hydroxymethyl-2-methylpyrimidine diphosphate + 2-(2-Carboxy-4-methylthiazol-5-yl)ethyl phosphate => Thiamin monophosphate. 4-Amino-5-hydroxymethyl-2-methylpyrimidine diphosphate + 2-(2-Carboxy-4-methylthiazol-5-yl)ethyl phosphate <=> Thiamin monophosphate + Diphosphate + CO2 (R10712, EC 2.5.1.3). Catalysed by thiamine-phosphate pyrophosphorylase: KIK02_11175.
(9) Thiamin monophosphate => Thiamin diphosphate. ATP + Thiamin monophosphate <=> ADP + Thiamin diphosphate (R00617, EC 2.7.4.16). Catalysed by thiamine-monophosphate kinase: KIK02_05300.

[Thiamine salvage pathway, HMP/HET => TMP (module M00899, partly present)]
(1) 5-(2-Hydroxyethyl)-4-methylthiazole => 4-Methyl-5-(2-phosphooxyethyl)thiazole. Reaction R04448. No gene is listed for this step.
(2) New starting compound: 4-Amino-5-hydroxymethyl-2-methylpyrimidine => 4-Amino-2-methyl-5-(phosphooxymethyl)pyrimidine. ATP + 4-Amino-5-hydroxymethyl-2-methylpyrimidine <=> ADP + 4-Amino-2-methyl-5-(phosphooxymethyl)pyrimidine (R03471, EC 2.7.1.49). Catalysed by hydroxymethylpyrimidine/phosphomethylpyrimidine kinase: thiD.
(3) 4-Amino-2-methyl-5-(phosphooxymethyl)pyrimidine => 4-Amino-5-hydroxymethyl-2-methylpyrimidine diphosphate. Reaction R04509 (thiD), as in step 7 of module M00127.
(4) 4-Amino-5-hydroxymethyl-2-methylpyrimidine diphosphate + 4-Methyl-5-(2-phosphooxyethyl)thiazole => Thiamin monophosphate. 4-Amino-5-hydroxymethyl-2-methylpyrimidine diphosphate + 4-Methyl-5-(2-phosphooxyethyl)thiazole <=> Diphosphate + Thiamin monophosphate (R03223, EC 2.5.1.3). Catalysed by thiamine-phosphate pyrophosphorylase: KIK02_11175.

[Further reactions]
Thiamin monophosphate => Thiamine. Thiamin monophosphate + H2O <=> Thiamine + Orthophosphate (R02135, EC 3.1.3.100). Catalysed by ribosome biogenesis GTPase / thiamine phosphate phosphatase: rsgA (KIK02_17620).
Thiamin diphosphate => Thiamin monophosphate. Thiamin diphosphate + H2O <=> Thiamin monophosphate + Orthophosphate (R00615, EC 3.6.1.-). Catalysed by ribosome biogenesis GTPase / thiamine phosphate phosphatase: rsgA.
Thiamin diphosphate => Thiamin triphosphate. Thiamin diphosphate + ADP <=> Thiamin triphosphate + AMP (R11319, EC 2.7.4.3). Catalysed by adenylate kinase: KIK02_00775.
D-Glyceraldehyde 3-phosphate + Pyruvate => 1-Deoxy-D-xylulose 5-phosphate. Pyruvate + D-Glyceraldehyde 3-phosphate <=> 1-Deoxy-D-xylulose 5-phosphate + CO2 (R05636, EC 2.2.1.7). Catalysed by 1-deoxy-D-xylulose-5-phosphate synthase: dxs (KIK02_16245).
[Enzyme]-cysteine + L-Cysteine => [Enzyme]-S-sulfanylcysteine. [Enzyme]-cysteine + L-Cysteine <=> [Enzyme]-S-sulfanylcysteine + L-Alanine (R07460, EC 2.8.1.7). Catalysed by cysteine desulfurase: KIK02_18085, KIK02_18500, nifS (KIK02_24595).
